Organism: Arachis hypogaea. Proteins placed by automatic annotation (unreviewed entries).

Sub-pathway: XMP from IMP
Step 1 of 1: IMP dehydrogenase (EC 1.1.1.205). Genes: Ahy_B06g085595 (A0A444YV35), Ahy_B02g061329 (A0A445AKN0), Ahy_A06g030468 (A0A445CWC4), Ahy_A02g006598 (A0A445EAD2)
  IMP + NAD(+) + H2O = XMP + NADH + H(+) [RHEA:11708]

Pathway: XMP biosynthesis via de novo pathway (purine metabolism) in Arachis hypogaea.
